# altered vascular endothelial growth factor signaling pathway

Organism: Ictidomys tridecemlineatus
Source: Rat Genome Database Pathway Ontology annotations
Evidence codes: ISO sequence orthology

A VEGF mediated pathway that deviates from what its normal course should be. Aberrant VEGF mediated pathways have been implicated in a number of human cancers. Upregulation of VEGF expression is associated with cancer and tumor growth.

Genes annotated directly (1):
- Flt4 (fms related receptor tyrosine kinase 4): ISO PMID:15563310

Further genes annotated to more specific terms (2):
Vegfa, Kdr

Identifier: PW:0000350
Parent terms: is a vascular endothelial growth factor signaling pathway; is a altered growth factor signaling pathway; is a altered cardiovascular system homeostasis pathway
Child terms with annotated genes: altered vascular endothelial growth factor signaling pathway involving the main players (3); altered vascular endothelial growth factor signaling pathway involving proteins affecting its expression (2)
